Aromatic amino acid biosynthesis in Thalassomonas viridans XOM25

Genome GCF_000948985.2 (Gammaproteobacteria); 18 of 23 orthologous groups present.

- AroGA, 3-deoxy-D-arabino-heptulosonate 7-phosphate (DAHP) synthase (COG2876; EC 2.5.1.54): SG34_RS11910 (WP_044841882.1, 337 aa)
- AroG1, 3-deoxy-D-arabino-heptulosonate 7-phosphate (DAHP) synthase (COG0722; EC 2.5.1.54): SG34_RS06260 (WP_044839477.1, 361 aa), SG34_RS15790 (WP_044839907.1, 350 aa), SG34_RS17190 (WP_044840006.1, 352 aa)
- AroB, 3-dehydroquinate synthetase (COG0337; EC 4.2.3.4): SG34_RS25495 (WP_044838267.1, 413 aa), SG34_RS26215 (WP_201778255.1, 355 aa)
- AroQ, 3-dehydroquinate dehydratase (COG0757; EC 4.2.1.10): SG34_RS25155 (WP_044838045.1, 152 aa)
- AroE, Shikimate 5-dehydrogenase (COG0169; EC 1.1.1.25): SG34_RS14745 (WP_044840156.1, 539 aa), SG34_RS29500 (WP_044838937.1, 270 aa), SG34_RS31280 (WP_044842629.1, 273 aa)
- AroK, Shikimate kinase (COG0703; EC 2.7.1.71): SG34_RS26220 (WP_044839576.1, 172 aa)
- AroA, 5-enolpyruvylshikimate-3-phosphate synthase (COG0128; EC 2.5.1.19): SG34_RS16465 (WP_044840793.1, 443 aa)
- AroC, Chorismate synthase (COG0082; EC 4.2.3.5): SG34_RS21340 (WP_044839662.1, 363 aa)
- PheA, Chorismate mutase (COG1605; EC 5.4.99.5): SG34_RS06265 (WP_044839478.1, 377 aa), SG34_RS14020 (WP_053046572.1, 424 aa), SG34_RS22755 (WP_044839410.1, 394 aa)
- PheA2, Prephenate dehydratase (COG0077; EC 4.2.1.51): SG34_RS22755 (WP_044839410.1, 394 aa)
- TyrA, Prephenate dehydrogenase (COG0287; EC 1.3.1.12): SG34_RS06265 (WP_044839478.1, 377 aa)
- TrpE, Anthranilate/para-aminobenzoate synthases component I (COG0147): SG34_RS10835 (WP_236701384.1, 471 aa), SG34_RS11905 (WP_044841881.1, 543 aa)
- PabA, Anthranilate/para-aminobenzoate synthase component II (glutamine amidotransferase) (COG0512): SG34_RS02110 (WP_044841754.1, 193 aa), SG34_RS11900 (WP_063890925.1, 237 aa)
- TrpD, Anthranilate phosphoribosyltransferase glycosyltransferase domain (COG0547; EC 2.4.2.18): SG34_RS11895 (WP_274038599.1, 353 aa), SG34_RS29920 (WP_044838494.1, 336 aa)
- TrpF, Phosphoribosylanthranilate isomerase (COG0135; EC 5.3.1.24): SG34_RS11890 (WP_044838524.1, 462 aa), SG34_RS29930 (WP_044838496.1, 206 aa)
- TrpC, Indole-3-glycerol phosphate synthase (COG0134; EC 4.1.1.48): SG34_RS11890 (WP_044838524.1, 462 aa), SG34_RS29990 (WP_044838507.1, 260 aa)
- TrpA, Tryptophan synthase alpha chain (COG0159; EC 4.2.1.20): SG34_RS11880 (WP_044838525.1, 273 aa), SG34_RS29935 (WP_044838497.1, 264 aa)
- TrpB, Tryptophan synthase beta chain (COG0133; EC 4.2.1.20): SG34_RS11885 (WP_044838537.1, 420 aa), SG34_RS29940 (WP_044838498.1, 402 aa)
Not found in this genome: AroG2 (COG3200), AroD (COG0710), AroK2 (COG1685), AroH (COG4401), TrpB2 (COG1350)
